Protoporphyrin-IX biosynthesis in Phytopseudomonas argentinensis

Class: Porphyrin-containing compound metabolism. Proteins placed by automatic annotation (unreviewed entries).

Sub-pathway: 5-aminolevulinate from L-glutamyl-tRNA(Glu)
Step 1 of 2: glutamyl-tRNA reductase (EC 1.2.1.70). Genes: hemA (SAMN05216602_1796, A0A1I3JF56)
  (S)-4-amino-5-oxopentanoate + tRNA(Glu) + NADP(+) = L-glutamyl-tRNA(Glu) + NADPH + H(+) [RHEA:12344]
Step 2 of 2: glutamate-1-semialdehyde 2,1-aminomutase (EC 5.4.3.8). Genes: hemL (SAMN05216602_0933, A0A1I3HIF8)
  (S)-4-amino-5-oxopentanoate = 5-aminolevulinate [RHEA:14265]

Sub-pathway: 5-aminolevulinate from glycine
Step 1 of 1: 5-aminolevulinate synthase (EC 2.3.1.37). Genes: SAMN05216602_0195 (A0A1I3GLQ7)
  succinyl-CoA + glycine + H(+) = 5-aminolevulinate + CO2 + CoA [RHEA:12921]

Sub-pathway: coproporphyrinogen-III from 5-aminolevulinate
Step 1 of 4: porphobilinogen synthase (EC 4.2.1.24). Genes: SAMN05216602_1716 (A0A1I3IGZ8)
  2 5-aminolevulinate = porphobilinogen + 2 H2O + H(+) [RHEA:24064]
Step 2 of 4: hydroxymethylbilane synthase (EC 2.5.1.61). Genes: hemC (SAMN05216602_2991, A0A1I3LR70)
  4 porphobilinogen + H2O = hydroxymethylbilane + 4 NH4(+) [RHEA:13185]
Step 3 of 4: uroporphyrinogen-III synthase (EC 4.2.1.75). Genes: SAMN05216602_2990 (A0A1I3LR76)
  hydroxymethylbilane = uroporphyrinogen III + H2O [RHEA:18965]
Step 4 of 4: uroporphyrinogen decarboxylase (EC 4.1.1.37). Genes: hemE (SAMN05216602_1587, A0A1I3IBR4)
  uroporphyrinogen III + 4 H(+) = coproporphyrinogen III + 4 CO2 [RHEA:19865]

Sub-pathway: protoporphyrinogen-IX from coproporphyrinogen-III (AdoMet route)
Step 1 of 1: coproporphyrinogen dehydrogenase (EC 1.3.98.3). Genes: SAMN05216602_0355 (A0A1I3GU07)
  coproporphyrinogen III + 2 S-adenosyl-L-methionine = protoporphyrinogen IX + 2 5'-deoxyadenosine + 2 L-methionine + 2 CO2 [RHEA:15425]

Sub-pathway: protoporphyrinogen-IX from coproporphyrinogen-III (O2 route)
Step 1 of 1: coproporphyrinogen oxidase (EC 1.3.3.3). Genes: hemF (SAMN05216602_3383, A0A1I3MCX7)
  coproporphyrinogen III + O2 + 2 H(+) = protoporphyrinogen IX + 2 CO2 + 2 H2O [RHEA:18257]

Sub-pathway: protoporphyrin-IX from protoporphyrinogen-IX
Step 1 of 1. Genes: SAMN05216602_4189 (A0A1I3PBK4), SAMN05216602_4727 (A0A1I3QDG5)
  protoporphyrinogen IX + 3 A = protoporphyrin IX + 3 AH2 [RHEA:62000]
